A KEGG organism pathway
Organism: Candidatus Electronema aureum (Prokaryotes > Bacteria > Thermodesulfobacteriota > Electronema)
Derived from the reference map by orthology, which does not show that the pathway is active here.
Only part of this genome's gene assignments is listed here.

Reactions
Malonyl-CoA + Acyl-carrier protein => Malonyl-[acyl-carrier protein]. Malonyl-CoA + Acyl-carrier protein <=> CoA + Malonyl-[acyl-carrier protein] (R01626, EC 2.3.1.39). Catalysed by [acyl-carrier-protein] S-malonyltransferase: fabD (LDFHOB_01280).

Name of this pathway: Mycolic acid biosynthesis - Candidatus Electronema aureum
KEGG pathway eaq00074
Class: Metabolism > Lipid metabolism
